D-glucarate degradation in Sphaerisporangium rubeum

Class: Carbohydrate acid metabolism. Proteins placed by automatic annotation (unreviewed entries).

Sub-pathway: 2,5-dioxopentanoate from D-glucarate
Step 2 of 2: 5-dehydro-4-deoxyglucarate dehydratase (EC 4.2.1.41). Genes: BJ992_004590 (A0A7X0M9K7)
  5-dehydro-4-deoxy-D-glucarate + H(+) = 2,5-dioxopentanoate + CO2 + H2O [RHEA:24608]
